# Protein biosynthesis > organelle machinery > translation termination > peptide chain release factor (PrfA)

Organism: Allium sativum
Source: MapMan bin assignment (PLAZA 5.0)

Genes assigned to this bin (2):
- Asa3G01169
- Asa7G04894

Identifier: 17.7.5.1
Parent bin: Protein biosynthesis > organelle machinery > translation termination
